Subunit: HDAC11
Organism: Homo sapiens

Predicted complexes listed under this subunit:
GCFC2, HDAC11 [hu.MAP2]
SCYL3, ATG2B, HDAC11, WDR45 [hu.MAP3]
ATG2A, SCYL3, ATG2B, HDAC11, WDR45 [hu.MAP3]